A KEGG organism pathway
Organism: Nocardia yunnanensis (Prokaryotes > Bacteria > Actinomycetota > Nocardia)
The steps and any description are KEGG's general ones. This genome's genes are matched to them by orthology.

Reaction sequence 1
1) L-Glutamate => L-Glutamyl-tRNA(Glu). tRNA(Glu) + L-Glutamate + ATP <=> L-Glutamyl-tRNA(Glu) + Diphosphate + AMP (R05578, EC 6.1.1.17). Catalysed by glutamyl-tRNA synthetase: D7D52_16215, D7D52_28705.
2) L-Glutamyl-tRNA(Glu) => (S)-4-Amino-5-oxopentanoate. L-Glutamyl-tRNA(Glu) + NADPH + H+ <=> (S)-4-Amino-5-oxopentanoate + tRNA(Glu) + NADP+ (R04109, EC 1.2.1.70). Catalysed by glutamyl-tRNA reductase: D7D52_06360.
3) (S)-4-Amino-5-oxopentanoate => 5-Aminolevulinate. 5-Aminolevulinate <=> (S)-4-Amino-5-oxopentanoate (R02272, EC 5.4.3.8). Catalysed by glutamate-1-semialdehyde 2,1-aminomutase: hemL (D7D52_06410), D7D52_07585.
4) 5-Aminolevulinate => Porphobilinogen. 2 5-Aminolevulinate <=> Porphobilinogen + 2 H2O (R00036, EC 4.2.1.24). Catalysed by porphobilinogen synthase: hemB (D7D52_06380).
5) Porphobilinogen => Hydroxymethylbilane. 4 Porphobilinogen + H2O <=> Hydroxymethylbilane + 4 Ammonia (R00084, EC 2.5.1.61). Catalysed by hydroxymethylbilane synthase: D7D52_06365.
6) Hydroxymethylbilane => Uroporphyrinogen III. Hydroxymethylbilane <=> Uroporphyrinogen III + H2O (R03165, EC 4.2.1.75). Catalysed by uroporphyrinogen III methyltransferase / synthase: D7D52_06370.
7) Uroporphyrinogen III => Coproporphyrinogen III. Uroporphyrinogen III <=> Coproporphyrinogen III + 4 CO2 (R03197, EC 4.1.1.37). Catalysed by uroporphyrinogen decarboxylase: hemE (D7D52_23005).
8) Coproporphyrinogen III => Protoporphyrinogen IX. Coproporphyrinogen III + 2 S-Adenosyl-L-methionine <=> Protoporphyrinogen IX + 2 CO2 + 2 L-Methionine + 2 5'-Deoxyadenosine (R06895, EC 1.3.98.3). Catalysed by oxygen-independent coproporphyrinogen III oxidase: D7D52_26035.
9) Protoporphyrinogen IX => Protoporphyrin. Protoporphyrinogen IX + 3 Oxygen <=> Protoporphyrin + 3 Hydrogen peroxide (R03222, EC 1.3.3.4). Catalysed by protoporphyrinogen/coproporphyrinogen III oxidase: D7D52_23010.
10) Protoporphyrin => Heme. Protoporphyrin + Fe2+ <=> Heme + 2 H+ (R00310, EC 4.98.1.1). Catalysed by protoporphyrin/coproporphyrin ferrochelatase: D7D52_17970.

Reaction sequence 2
1) L-Glutamyl-tRNA(Glu) => (S)-4-Amino-5-oxopentanoate. Reaction R04109 (D7D52_06360), as in step 2 of reaction sequence 1.
2) (S)-4-Amino-5-oxopentanoate => 5-Aminolevulinate. Reaction R02272 (hemL, D7D52_07585), as in step 3 of reaction sequence 1.
3) 5-Aminolevulinate => Porphobilinogen. Reaction R00036 (hemB), as in step 4 of reaction sequence 1.
4) Porphobilinogen => Hydroxymethylbilane. Reaction R00084 (D7D52_06365), as in step 5 of reaction sequence 1.
5) Hydroxymethylbilane => Uroporphyrinogen III. Reaction R03165 (D7D52_06370), as in step 6 of reaction sequence 1.
6) Uroporphyrinogen III => Coproporphyrinogen III. Reaction R03197 (hemE), as in step 7 of reaction sequence 1.
7) Coproporphyrinogen III => Coproporphyrin III. Coproporphyrinogen III + 3 Oxygen <=> Coproporphyrin III + 3 Hydrogen peroxide (R04178, EC 1.3.3.15). Catalysed by protoporphyrinogen/coproporphyrinogen III oxidase: D7D52_23010.
8) Coproporphyrin III => Fe-coproporphyrin III. Fe-coproporphyrin III + 2 H+ <=> Coproporphyrin III + Fe2+ (R11329, EC 4.99.1.9). Catalysed by protoporphyrin/coproporphyrin ferrochelatase: D7D52_17970.
9) Fe-coproporphyrin III => Heme. Fe-coproporphyrin III + 2 Hydrogen peroxide <=> Heme + 2 CO2 + 4 H2O (R11522, EC 1.3.98.5). Catalysed by hydrogen peroxide-dependent heme synthase: D7D52_23020.

Reaction sequence 3
1) L-Glutamyl-tRNA(Glu) => (S)-4-Amino-5-oxopentanoate. Reaction R04109 (D7D52_06360), as in step 2 of reaction sequence 1.
2) (S)-4-Amino-5-oxopentanoate => 5-Aminolevulinate. Reaction R02272 (hemL, D7D52_07585), as in step 3 of reaction sequence 1.
3) 5-Aminolevulinate => Porphobilinogen. Reaction R00036 (hemB), as in step 4 of reaction sequence 1.
4) Porphobilinogen => Hydroxymethylbilane. Reaction R00084 (D7D52_06365), as in step 5 of reaction sequence 1.
5) Hydroxymethylbilane => Uroporphyrinogen III. Reaction R03165 (D7D52_06370), as in step 6 of reaction sequence 1.
6) Uroporphyrinogen III => Precorrin 2. 2 S-Adenosyl-L-methionine + Uroporphyrinogen III <=> 2 S-Adenosyl-L-homocysteine + Precorrin 2 (R03194, EC 2.1.1.107). Catalysed by uroporphyrin-III C-methyltransferase / precorrin-2 dehydrogenase / sirohydrochlorin ferrochelatase: cobA (D7D52_29875); uroporphyrinogen III methyltransferase / synthase: D7D52_06370.
7) Precorrin 2 => Sirohydrochlorin. Precorrin 2 + NAD+ <=> Sirohydrochlorin + NADH + H+ (R03947, EC 1.3.1.76). Catalysed by uroporphyrin-III C-methyltransferase / precorrin-2 dehydrogenase / sirohydrochlorin ferrochelatase: cobA.
8) Sirohydrochlorin => Siroheme. Siroheme + 2 H+ <=> Fe2+ + Sirohydrochlorin (R02864, EC 4.99.1.4). Catalysed by uroporphyrin-III C-methyltransferase / precorrin-2 dehydrogenase / sirohydrochlorin ferrochelatase: cobA.

Reaction sequence 4 (genes listed for only part of it)
1) Uroporphyrinogen III => Precorrin 2. Reaction R03194 (cobA, D7D52_06370), as in step 6 of reaction sequence 3.
2) Precorrin 2 => Precorrin 3A. S-Adenosyl-L-methionine + Precorrin 2 <=> S-Adenosyl-L-homocysteine + Precorrin 3A + H+ (R03948, EC 2.1.1.130). Catalysed by precorrin-2 C20-methyltransferase / precorrin-3B C17-methyltransferase: cobJ (D7D52_19670).
3) Precorrin 3A => Precorrin 3B. Precorrin 3A + Oxygen + NADH + H+ <=> Precorrin 3B + NAD+ + H2O (R05217, EC 1.14.13.83). Catalysed by precorrin-3B synthase: cobG (D7D52_19690).
4) Precorrin 3B => Precorrin 4. S-Adenosyl-L-methionine + Precorrin 3B <=> S-Adenosyl-L-homocysteine + Precorrin 4 (R05180, EC 2.1.1.131). Catalysed by precorrin-2 C20-methyltransferase / precorrin-3B C17-methyltransferase: cobJ.
5) Precorrin 4 => Precorrin 5. S-Adenosyl-L-methionine + Precorrin 4 <=> S-Adenosyl-L-homocysteine + Precorrin 5 (R05181, EC 2.1.1.133). Catalysed by precorrin-4/cobalt-precorrin-4 C11-methyltransferase: cobM (D7D52_07225).
6) Precorrin 5 => Precorrin 6X. Precorrin 6X + Acetate + S-Adenosyl-L-homocysteine <=> Precorrin 5 + S-Adenosyl-L-methionine + H2O (R05219, EC 2.1.1.152). Catalysed by precorrin-6A synthase: D7D52_03230.
7) Precorrin 6X => Precorrin 6Y. Precorrin 6Y + NADP+ <=> Precorrin 6X + NADPH + H+ (R05150, EC 1.3.1.54). Catalysed by precorrin-6A/cobalt-precorrin-6A reductase: D7D52_19660.
8) Precorrin 6Y => Precorrin 8X. Reaction R05149. No gene is listed for this step.
9) Precorrin 8X <=> Hydrogenobyrinate (R05177, EC 5.4.99.61). Catalysed by precorrin-8X/cobalt-precorrin-8 methylmutase: D7D52_19675.
10) Hydrogenobyrinate => Hydrogenobyrinate a,c diamide. Hydrogenobyrinate + 2 L-Glutamine + 2 ATP + 2 H2O <=> Hydrogenobyrinate a,c diamide + 2 Orthophosphate + 2 L-Glutamate + 2 ADP (R05224, EC 6.3.5.9). Catalysed by cobyrinic acid a,c-diamide synthase: D7D52_31515.
11) Hydrogenobyrinate a,c diamide => Cob(II)yrinate a,c diamide. Hydrogenobyrinate a,c diamide + Cobalt ion + ATP + H2O <=> Cob(II)yrinate a,c diamide + Orthophosphate + ADP + H+ (R05227, EC 6.6.1.2). Catalysed by cobaltochelatase CobN: cobN (D7D52_19700).

Reaction sequence 5 (genes listed for only part of it)
1) Cob(II)yrinate a,c diamide => Adenosyl cobyrinate a,c diamide. 2 ATP + 2 Cob(II)yrinate a,c diamide + [Reduced NADPH---hemoprotein reductase] <=> 2 Triphosphate + 2 Adenosyl cobyrinate a,c diamide + [Oxidized NADPH---hemoprotein reductase] (R12184, EC 2.5.1.17). Catalysed by cob(I)alamin adenosyltransferase: D7D52_14920; cob(I)alamin adenosyltransferase: cobO (D7D52_31520).
2) Adenosyl cobyrinate a,c diamide => Adenosyl cobyrinate hexaamide. Adenosyl cobyrinate a,c diamide + 4 L-Glutamine + 4 ATP + 4 H2O <=> Adenosyl cobyrinate hexaamide + 4 L-Glutamate + 4 Orthophosphate + 4 ADP (R05225, EC 6.3.5.10). Catalysed by adenosylcobyric acid synthase: D7D52_31550.
3) Adenosyl cobyrinate hexaamide => Adenosyl cobinamide. ATP + Adenosyl cobyrinate hexaamide + (R)-1-Aminopropan-2-ol <=> ADP + Orthophosphate + Adenosyl cobinamide (R07302, EC 6.3.1.10). Catalysed by adenosylcobinamide-phosphate synthase: D7D52_36235.
4) Adenosyl cobinamide => Adenosyl cobinamide phosphate. Reaction R05221 or R06558. No gene is listed for this step.
* Alternative to steps 3-4: Adenosyl cobyrinate hexaamide => Adenosyl cobinamide phosphate. Adenosyl cobyrinate hexaamide + D-1-Aminopropan-2-ol O-phosphate + ATP <=> Adenosyl cobinamide phosphate + ADP + Orthophosphate (R06529, EC 6.3.1.10). Catalysed by adenosylcobinamide-phosphate synthase: D7D52_36235.
5) Adenosyl cobinamide phosphate => Adenosine-GDP-cobinamide. Reaction R05222. No gene is listed for this step.
6) New starting compound: Dimethylbenzimidazole => N1-(5-Phospho-alpha-D-ribosyl)-5,6-dimethylbenzimidazole. Nicotinate D-ribonucleotide + Dimethylbenzimidazole <=> Nicotinate + N1-(5-Phospho-alpha-D-ribosyl)-5,6-dimethylbenzimidazole + H+ (R04148, EC 2.4.2.21). Catalysed by nicotinate-nucleotide--dimethylbenzimidazole phosphoribosyltransferase: cobT (D7D52_18545).
7) N1-(5-Phospho-alpha-D-ribosyl)-5,6-dimethylbenzimidazole => alpha-Ribazole. N1-(5-Phospho-alpha-D-ribosyl)-5,6-dimethylbenzimidazole + H2O <=> alpha-Ribazole + Orthophosphate (R04594, EC 3.1.3.73). Catalysed by ribonuclease H / adenosylcobalamin/alpha-ribazole phosphatase: D7D52_02820, D7D52_36285.
8) Adenosine-GDP-cobinamide + alpha-Ribazole => Cobamide coenzyme. Cobamide coenzyme + GMP <=> Adenosine-GDP-cobinamide + alpha-Ribazole (R05223, EC 2.7.8.26). Catalysed by adenosylcobinamide-GDP ribazoletransferase: D7D52_18550.

Further reactions
* Cobalt-sirohydrochlorin => Cobalt-factor III. Cobalt-sirohydrochlorin + S-Adenosyl-L-methionine <=> Cobalt-factor III + S-Adenosyl-L-homocysteine (R05808, EC 2.1.1.151). Catalysed by precorrin-2 C20-methyltransferase / precorrin-3B C17-methyltransferase: cobJ.
* Cobalt-precorrin 4 => Cobalt-precorrin 5A. Cobalt-precorrin 4 + S-Adenosyl-L-methionine <=> Cobalt-precorrin 5A + S-Adenosyl-L-homocysteine (R05810, EC 2.1.1.271). Catalysed by precorrin-4/cobalt-precorrin-4 C11-methyltransferase: cobM.
* Cobalt-precorrin 6 => Cobalt-dihydro-precorrin 6. Cobalt-precorrin 6 + NADH + H+ <=> Cobalt-dihydro-precorrin 6 + NAD+ (R05812, EC 1.3.1.106). Catalysed by precorrin-6A/cobalt-precorrin-6A reductase: D7D52_19660.
* Cobalt-precorrin 8 <=> Cobyrinate (R05814, EC 5.4.99.60). Catalysed by precorrin-8X/cobalt-precorrin-8 methylmutase: D7D52_19675.
* Cobyrinate => Cob(II)yrinate a,c diamide. Cobyrinate + 2 L-Glutamine + 2 ATP + 2 H2O <=> Cob(II)yrinate a,c diamide + 2 L-Glutamate + 2 ADP + 2 Orthophosphate (R05815, EC 6.3.5.11). Catalysed by cobyrinic acid a,c-diamide synthase: D7D52_31515.
* Cob(I)yrinate a,c diamide => Adenosyl cobyrinate a,c diamide. Cob(I)yrinate a,c diamide + ATP <=> Adenosyl cobyrinate a,c diamide + Triphosphate (R05220, EC 2.5.1.17). Catalysed by cob(I)alamin adenosyltransferase: D7D52_14920; cob(I)alamin adenosyltransferase: cobO.
* Uroporphyrinogen I => Coproporphyrinogen I. Uroporphyrinogen I <=> Coproporphyrinogen I + 4 CO2 (R04972, EC 4.1.1.37). Catalysed by uroporphyrinogen decarboxylase: hemE.
* Protoporphyrin => Magnesium protoporphyrin. ATP + Protoporphyrin + Magnesium cation + H2O <=> ADP + Orthophosphate + Magnesium protoporphyrin + 2 H+ (R03877, EC 6.6.1.1). Catalysed by magnesium chelatase subunit D: D7D52_31525.
* Fe2+ => Fe3+. Oxygen + 4 Fe2+ + 4 H+ <=> 4 Fe3+ + 2 H2O (R00078, EC 1.16.3.1). Catalysed by bacterioferritin B: D7D52_13565.
* Biliverdin => Bilirubin. Bilirubin + Oxidised coenzyme F420-(gamma-Glu)n <=> Biliverdin + Reduced coenzyme F420-(gamma-Glu)n (R12481, EC 1.3.98.-). Catalysed by F420H(2)-dependent biliverdin reductase: D7D52_19545.
* Heme => Heme O. Heme + H2O + trans,trans-Farnesyl diphosphate <=> Heme O + Diphosphate (R07411, EC 2.5.1.141). Catalysed by heme o synthase: D7D52_12285.
* Heme O => Heme A. Heme O + H2O + 2 Acceptor <=> Heme A + 2 Reduced acceptor (R07412, EC 1.17.99.9). Catalysed by heme a synthase: D7D52_12405.
* Heme => Biliverdin + Fe2+. Heme + 6 Reduced ferredoxin + 3 Oxygen + 6 H+ <=> Biliverdin + Fe2+ + CO + 6 Oxidized ferredoxin + 3 H2O (R11579, EC 1.14.15.20). Catalysed by heme oxygenase (biliverdin-producing, ferredoxin): D7D52_03975.
* Heme => Biliverdin-IX-delta + Fe2+. Heme + 3 Reduced acceptor + 3 Oxygen <=> Biliverdin-IX-delta + CO + Fe2+ + 3 Acceptor + 3 H2O (R11816, EC 1.14.99.58). Catalysed by heme oxygenase (biliverdin-IX-beta and delta-forming): D7D52_36880.
* Heme => Biliverdin-IX-beta + Fe2+. Heme + 3 Reduced acceptor + 3 Oxygen <=> Biliverdin-IX-beta + CO + Fe2+ + 3 Acceptor + 3 H2O (R11817, EC 1.14.99.58). Catalysed by heme oxygenase (biliverdin-IX-beta and delta-forming): D7D52_36880.
* Cob(I)alamin => Cobamide coenzyme. ATP + Cob(I)alamin <=> Triphosphate + Cobamide coenzyme (R01492, EC 2.5.1.17). Catalysed by cob(I)alamin adenosyltransferase: D7D52_14920; cob(I)alamin adenosyltransferase: cobO.
* Cobinamide => Adenosyl cobinamide. ATP + Cobinamide <=> Triphosphate + Adenosyl cobinamide (R07268, EC 2.5.1.17). Catalysed by cob(I)alamin adenosyltransferase: D7D52_14920; cob(I)alamin adenosyltransferase: cobO.

The pathway described above: Porphyrin metabolism - Nocardia yunnanensis
KEGG pathway nyu00860
Class: Metabolism > Metabolism of cofactors and vitamins

Modules complete in this genome
* Heme biosynthesis, plants and bacteria, glutamate => heme (M00121)
* Siroheme biosynthesis, glutamyl-tRNA => siroheme (M00846)
* Heme biosynthesis, bacteria, glutamyl-tRNA => coproporphyrin III => heme (M00926)
